Organism: Flavobacterium omnivorum. Proteins placed by automatic annotation (unreviewed entries).

Sub-pathway: D-alanine from L-alanine
Step 1 of 1: alanine racemase (EC 5.1.1.1). Genes: SAMN04488062_103258 (A0A1G7YMM0), SAMN04488062_10950 (A0A1G8D8L6)
  L-alanine = D-alanine [RHEA:20249]

Pathway: D-alanine biosynthesis (amino-acid biosynthesis) in Flavobacterium omnivorum.
